AGORA2 Paenibacillus ihuae GD6: Glutamate metabolism
Organism: Paenibacillus ihuae GD6
4 reactions and 9 genes.
Reactions are grouped by the subsystem they have in other AGORA2 strains.

- D-Glutamate ⇌ L-glutamate in the cytoplasm. glutamate racemase (EC 5.1.1.3), encoded by AQR02_RS07175 or AQR02_RS12340.
- ATP + L-glutamate + Ammonium → ADP + L-glutamine + proton + hydrogenphosphate in the cytoplasm. Glutamine Synthetase (EC 6.3.1.2), encoded by AQR02_RS13215 or AQR02_RS05430.
- L-glutamine + Water → L-glutamate + Ammonium in the cytoplasm. glutaminase (EC 1.4.1.13, 1.4.7.1, 3.5.1.2, 3.5.1.38, 4.3.3.6, 6.3.4.2, 6.3.5.2, 6.3.5.4, 6.3.5.5), encoded by AQR02_RS17505.
- 2 L-glutamate + Nicotinamide adenine dinucleotide phosphate ⇌ 2-Oxoglutarate + L-glutamine + proton + Nicotinamide adenine dinucleotide phosphate - reduced in the cytoplasm. L-Glutamate:NADP+ oxidoreductase (transaminating) (EC 1.4.1.13), encoded by (AQR02_RS16970 or AQR02_RS06960) and (AQR02_RS13015 or AQR02_RS25760).

Genes: AQR02_RS13215, AQR02_RS05430, AQR02_RS17505, AQR02_RS16970, AQR02_RS06960, AQR02_RS13015, AQR02_RS25760, AQR02_RS07175, AQR02_RS12340